CDP-diacylglycerol biosynthesis in Belliella baltica DSM 15883

Class: Phospholipid metabolism. Proteins placed by automatic annotation (unreviewed entries).

Sub-pathway: CDP-diacylglycerol from sn-glycerol 3-phosphate
Step 3 of 3: phosphatidate cytidylyltransferase (EC 2.7.7.41). Genes: Belba_1247 (I3Z3R1)
  a 1,2-diacyl-sn-glycero-3-phosphate + CTP + H(+) = a CDP-1,2-diacyl-sn-glycerol + diphosphate [RHEA:16229]
